One subsystem of EMBL GEMs Deinococcus wulumuqiensis R13, a genome-scale metabolic model of Deinococcus wulumuqiensis R13: 16 reactions and 12 genes.
The model file names no subsystems; reactions are grouped by the subsystem or pathway that their identifiers have in BiGG, VMH, KEGG or MetaCyc, so a group may be only a fragment of its pathway.

1. Cystathionine b-lyase, EC 4.4.1.8
   L-Cystathionine + H2O → L-Homocysteine + Ammonium + Pyruvate  (cytosol)
   Genes: WP_017869053.1 or WP_017871582.1

2. Methionine synthase, EC 2.1.1.13
   5-Methyltetrahydrofolate + L-Homocysteine → H+ + L-Methionine + 5,6,7,8-Tetrahydrofolate  (cytosol)
   Genes: WP_017868963.1

3. Methionine adenosyltransferase, EC 2.5.1.6
   ATP + H2O + L-Methionine → S-Adenosyl-L-methionine + Phosphate + Diphosphate  (cytosol)
   Genes: WP_017870117.1

4. Cytosine 5 methyltransferase, EC 2.1.1.37
   S-Adenosyl-L-methionine + Cytosine ⇌ S-Adenosyl-L-homocysteine + H+ + 5-Methylcytosine  (cytosol)

5. S-adenosylhomocysteine nucleosidase, EC 3.2.2.9
   S-Adenosyl-L-homocysteine + H2O → Adenine + S-Ribosyl-L-homocysteine  (cytosol)
   Genes: WP_025567971.1

6. S-ribosylhomocysteine cleavage enzyme, EC 4.4.1.21
   S-Ribosyl-L-homocysteine → 4,5-dihydroxy-2,3-pentanedione + L-Homocysteine  (cytosol)
   Genes: WP_025566903.1

7. 4,5-dihydroxy-2,3-pentanedione cyclization (spontaneous)
   4,5-dihydroxy-2,3-pentanedione → H2O + 4-hydroxy-5-methyl-3(2H)-furanone  (cytosol)
   Genes: none (spontaneous)

8. METS, EC 2.1.1.13
   5-Methyltetrahydrofolate + L-Homocysteine → L-Methionine + 5,6,7,8-Tetrahydrofolate  (cytosol)
   Genes: WP_017868963.1

9. Methionine oxidation (spontaneous)
   Hydrogen peroxide + L-Methionine → H2O + L-Methionine Sulfoxide  (cytosol)
   Genes: none (spontaneous)

10. L-methionine-S-oxide reductase, EC 1.8.4.14
   L-Methionine Sulfoxide + Reduced thioredoxin → H2O + L-Methionine + Oxidized thioredoxin  (cytosol)
   Genes: WP_017869144.1 or WP_017870242.1 or (WP_017868987.1 and WP_017870242.1) or (WP_017870242.1 and WP_017871460.1)

11. Methionine oxidation 2 (spontaneous)
   Hydrogen peroxide + L-Methionine → H2O + L-methionine-R-sulfoxide  (cytosol)
   Genes: none (spontaneous)

12. L-methionine-R-sulfoxide reductase, EC 1.8.4.14
   L-methionine-R-sulfoxide + Reduced thioredoxin → H2O + L-Methionine + Oxidized thioredoxin  (cytosol)
   Genes: WP_017869144.1

13. Homoserine O trans acetylase, EC 2.3.1.31
   Acetyl-CoA + L-Homoserine ⇌ CoA + O Acetyl L homoserine  (cytosol)
   Genes: WP_017869053.1 or WP_017869054.1

14. O acetylhomoserine  thiol  lyase, EC 2.5.1.49
   Hydrogen sulfide + O Acetyl L homoserine → Acetate + H+ + L-Homocysteine  (cytosol)
   Genes: WP_017869053.1 or WP_017870930.1

15. Homoserine O-succinyltransferase, EC 2.3.1.46
   L-Homoserine + Succinyl-CoA → CoA + O-Succinyl-L-homoserine  (cytosol)

16. O-succinylhomoserine lyase (H2S), EC 2.5.1.48
   Hydrogen sulfide + O-Succinyl-L-homoserine → H+ + L-Homocysteine + Succinate  (cytosol)
   Genes: WP_017869053.1

Genes: WP_025567971.1, WP_017869053.1, WP_017870930.1, WP_017871582.1, WP_017869054.1, WP_017870117.1, WP_017868963.1, WP_017869144.1, WP_017870242.1, WP_017868987.1, WP_017871460.1, WP_025566903.1

Subsystem: Methionine Metabolism